Acarbose and validamycin biosynthesis - Mycobacteroides sp. PCS013
KEGG pathway myy00525
Organism: Mycobacteroides sp. PCS013
The steps and any description are KEGG's general ones. This genome's genes are matched to them by orthology.
Only part of this genome's gene assignments is listed here.
Class: Metabolism > Biosynthesis of other secondary metabolites

## Reactions
* dTDP-glucose => dTDP-4-oxo-6-deoxy-D-glucose. dTDP-glucose <=> dTDP-4-oxo-6-deoxy-D-glucose + H2O (R06513, EC 4.2.1.46). Catalysed by dTDP-glucose 4,6-dehydratase: rfbB (RHO23_15360).
